# Lipid metabolism > glycerolipid metabolism > phosphatidate biosynthesis > endoplasmic reticulum phosphatidate biosynthesis

Organism: Cucumis sativus
Source: MapMan bin assignment (MapMan store resource 536)

Lipid metabolism > glycerolipid metabolism > phosphatidate biosynthesis > endoplasmic reticulum phosphatidate biosynthesis > NAD-dependent glycerol-3-phosphate dehydrogenase (2):
- csav3_4g027640
- csav3_5g024850

Lipid metabolism > glycerolipid metabolism > phosphatidate biosynthesis > endoplasmic reticulum phosphatidate biosynthesis > glycerol-3-phosphate acyltransferase (GPAT4-8) (4):
csav3_5g008230 csav3_3g041840 csav3_3g034040 csav3_6g000600

Lipid metabolism > glycerolipid metabolism > phosphatidate biosynthesis > endoplasmic reticulum phosphatidate biosynthesis > glycerol-3-phosphate acyltransferase (GPAT9) (1):
csav3_7g001740

Lipid metabolism > glycerolipid metabolism > phosphatidate biosynthesis > endoplasmic reticulum phosphatidate biosynthesis > lysophosphatidate acyltransferase (LPAT) (4):
- csav3_1g042840
- csav3_2g028420
- csav3_3g039170
- csav3_7g023230

Identifier: 5.2.1.2
Parent bin: Lipid metabolism > glycerolipid metabolism > phosphatidate biosynthesis
Child terms with annotated genes: Lipid metabolism > glycerolipid metabolism > phosphatidate biosynthesis > endoplasmic reticulum phosphatidate biosynthesis > NAD-dependent glycerol-3-phosphate dehydrogenase (2); Lipid metabolism > glycerolipid metabolism > phosphatidate biosynthesis > endoplasmic reticulum phosphatidate biosynthesis > glycerol-3-phosphate acyltransferase (GPAT4-8) (4); Lipid metabolism > glycerolipid metabolism > phosphatidate biosynthesis > endoplasmic reticulum phosphatidate biosynthesis > glycerol-3-phosphate acyltransferase (GPAT9) (1); Lipid metabolism > glycerolipid metabolism > phosphatidate biosynthesis > endoplasmic reticulum phosphatidate biosynthesis > lysophosphatidate acyltransferase (LPAT) (4)
